malate/L-aspartate shuttle pathway

Organism: Saccharomyces cerevisiae S288C
Source: YeastCyc 27.5
This pathway was predicted computationally in this organism.

Reactions in order:
1. 2-oxoglutarate + L-aspartate <=> oxaloacetate + L-glutamate (EC 2.6.1.1; ASPAMINOTRANS-RXN)
   enzyme: aspartate aminotransferase, gene not recorded
   enzyme: aspartate aminotransferase, encoded by AAT2 (YLR027C); cofactors: pyridoxal 5'-phosphate; Km L-glutamate 20000 µM, oxaloacetate 6 µM, 2-oxoglutarate 160 µM, L-aspartate 110 µM; evidence: experimental, PMID 6811576. Note: Aspartate aminotransferase catalyzes the reversible transfer of an amino group to α-ketoglutarate, forming glutamate and oxaloacetate. This enzyme requires pyridoxal 5'-phosphate as a cofactor, which is covalently bound to the ε amino group of a lysyl residue on the enzyme. The reaction occurrs in two stages. The amino group of aspartate is transferred to the enzyme, aminating it and producing the corresponding keto acid, oxaloacetate. The amino group is then transferred to the accepting keto acid α-ketoglutarate, regenerating the enzyme and forming the amino acid product glutamate. The reaction uses a ping pong bi bi mechanism..  L-glutamate, L-aspartate and L-cysteine sulfinate (3-sulfinoalanine) were good amino donor substrates using α-ketoglutarate as amino acceptor. α-Ketoglutarate and oxaloacetate were good amino acceptor substrates using L-aspartate, or L-glutamate as amino donor (data here are for L-aspartate as donor). Other compounds tested were less efficient, but reporducible donors or acceptors. L-Alanine and L-ornithine did not act as amino donors. Pyruvate did not act as an amino acceptor [PMID 6811576].
2. oxaloacetate + NADH + H+ <=> (S)-malate + NAD+ (EC 1.1.1.37; MALATE-DEH-RXN)
   enzyme: peroxisome malate dehydrogenase, encoded by MDH3 (YDL078C)
   enzyme: mitochondrial malate dehydrogenase, encoded by MDH1 (YKL085W)
   enzyme: cytosolic malate dehydrogenase, encoded by MDH2 (YOL126C)

Genes (5): AAT2, MDH3, MDH1, MDH2, AAT1

Identifier: MALATE-ASPARTATE-SHUTTLE-PWY
Pathway class: Generation of Precursor Metabolites and Energy
Evidence: computational
